AMP biosynthesis via salvage pathway in Marinobacter mobilis

Class: Purine metabolism. Proteins placed by automatic annotation (unreviewed entries).

Sub-pathway: AMP from ADP
Step 1 of 1: adenylate kinase (EC 2.7.4.3). Genes: adk (SAMN04487960_107153, A0A1H3A1C9)
  AMP + ATP = 2 ADP [RHEA:12973]

Sub-pathway: AMP from adenine
Step 1 of 1: adenine phosphoribosyltransferase (EC 2.4.2.7). Genes: apt (SAMN04487960_102322, A0A1H2T4R4)
  AMP + diphosphate = 5-phospho-alpha-D-ribose 1-diphosphate + adenine [RHEA:16609]
